Pathway: Glutathione metabolism - Nocardia wallacei
KEGG pathway nwl00480
Organism: Nocardia wallacei (Prokaryotes > Bacteria > Actinomycetota > Nocardia)
The steps and any description are KEGG's general ones. This genome's genes are matched to them by orthology.
Class: Metabolism > Metabolism of other amino acids

## Reactions
  L-Glutamate => gamma-L-Glutamyl-L-cysteine. ATP + L-Glutamate + L-Cysteine <=> ADP + Orthophosphate + gamma-L-Glutamyl-L-cysteine (R00894, EC 6.3.2.2). Catalysed by glutamate---cysteine ligase: gshA (NWFMUON74_10220); glutamate---cysteine ligase / carboxylate-amine ligase: NWFMUON74_67230.
  5-Oxoproline => L-Glutamate. ATP + 5-Oxoproline + 2 H2O <=> ADP + Orthophosphate + L-Glutamate (R00251, EC 3.5.2.9). Catalysed by 5-oxoprolinase (ATP-hydrolysing) subunit A: NWFMUON74_31950.
  Glutathione => Glutathione disulfide. Hydrogen peroxide + 2 Glutathione <=> Glutathione disulfide + 2 H2O (R00274, EC 1.11.1.9). Catalysed by glutathione peroxidase: NWFMUON74_03240.
  Glutathione => Cys-Gly + L-Glutamate. Glutathione + H2O <=> Cys-Gly + L-Glutamate (R00494, EC 3.4.19.13). Catalysed by gamma-glutamyltranspeptidase / glutathione hydrolase: NWFMUON74_30550.
  Cys-Gly => Glycine + L-Cysteine. Cys-Gly + H2O <=> L-Cysteine + Glycine (R00899, EC 3.4.11.1, 3.4.11.2). Catalysed by leucyl aminopeptidase: pepA (NWFMUON74_49430); aminopeptidase N: NWFMUON74_55160.
  Glutathione + L-Amino acid => (5-L-Glutamyl)-L-amino acid + Cys-Gly. Glutathione + L-Amino acid <=> Cys-Gly + (5-L-Glutamyl)-L-amino acid (R01262, EC 2.3.2.2). Catalysed by gamma-glutamyltranspeptidase / glutathione hydrolase: NWFMUON74_30550.
  RX + Glutathione => R-S-Glutathione. RX + Glutathione <=> Halide + R-S-Glutathione (R03522, EC 2.5.1.18). Catalysed by glutathione S-transferase: NWFMUON74_17310.
  R-S-Glutathione => R-S-Cysteinylglycine + L-Glutamate. R-S-Glutathione + H2O <=> R-S-Cysteinylglycine + L-Glutamate (R03916, EC 2.3.2.2). Catalysed by gamma-glutamyltranspeptidase / glutathione hydrolase: NWFMUON74_30550.
  R-S-Cysteinylglycine => S-Substituted L-cysteine + Glycine. R-S-Cysteinylglycine + H2O <=> S-Substituted L-cysteine + Glycine (R04951, EC 3.4.11.1, 3.4.11.2). Catalysed by leucyl aminopeptidase: pepA; aminopeptidase N: NWFMUON74_55160.
  NADP+ => NADPH. Isocitrate + NADP+ <=> 2-Oxoglutarate + CO2 + NADPH + H+ (R00267, EC 1.1.1.42). Catalysed by isocitrate dehydrogenase: icd (NWFMUON74_62470).
  NADP+ => NADPH. 6-Phospho-D-gluconate + NADP+ <=> D-Ribulose 5-phosphate + CO2 + NADPH + H+ (R01528, EC 1.1.1.44). Catalysed by 6-phosphogluconate dehydrogenase: NWFMUON74_69110.
  NADP+ => NADPH. beta-D-Glucose 6-phosphate + NADP+ <=> D-Glucono-1,5-lactone 6-phosphate + NADPH + H+ (R02736, EC 1.1.1.363, 1.1.1.49). Catalysed by glucose-6-phosphate 1-dehydrogenase: zwf (NWFMUON74_41550).
  L-Ornithine => Putrescine. L-Ornithine <=> Putrescine + CO2 (R00670, EC 4.1.1.17). Catalysed by ornithine decarboxylase: NWFMUON74_23870.
  Putrescine => Spermidine. S-Adenosylmethioninamine + Putrescine <=> 5'-Methylthioadenosine + Spermidine (R01920, EC 2.5.1.16). Catalysed by spermidine synthase: NWFMUON74_23860.
  Cadaverine => Aminopropylcadaverine. S-Adenosylmethioninamine + Cadaverine <=> 5'-Methylthioadenosine + Aminopropylcadaverine (R08359, EC 2.5.1.16). Catalysed by spermidine synthase: NWFMUON74_23860.
